UMP biosynthesis via de novo pathway in Natribacillus halophilus

Class: Pyrimidine metabolism. Proteins placed by automatic annotation (unreviewed entries).

Sub-pathway: (S)-dihydroorotate from bicarbonate
Step 1 of 3: carbamoyl-phosphate synthase (glutamine-hydrolyzing) (EC 6.3.5.5); glutaminase (EC 3.5.1.2). Genes: carA (SAMN04488123_10387, A0A1G8LI64)
  hydrogencarbonate + L-glutamine + 2 ATP + H2O = carbamoyl phosphate + L-glutamate + 2 ADP + phosphate + 2 H(+) [RHEA:18633]
  L-glutamine + H2O = L-glutamate + NH4(+) [RHEA:15889]
Step 1 of 3: carbamoyl-phosphate synthase (glutamine-hydrolyzing) (EC 6.3.5.5); carbamoyl-phosphate synthase (ammonia) (EC 6.3.4.16). Genes: carB (SAMN04488123_10386, A0A1G8LGL5), carB (SAMN04488123_104154, A0A1G8MGM7)
  hydrogencarbonate + L-glutamine + 2 ATP + H2O = carbamoyl phosphate + L-glutamate + 2 ADP + phosphate + 2 H(+) [RHEA:18633]
  hydrogencarbonate + NH4(+) + 2 ATP = carbamoyl phosphate + 2 ADP + phosphate + 2 H(+) [RHEA:18029]
Step 2 of 3: aspartate carbamoyltransferase (EC 2.1.3.2). Genes: pyrB (SAMN04488123_104153, A0A1G8MGV4)
  carbamoyl phosphate + L-aspartate = N-carbamoyl-L-aspartate + phosphate + H(+) [RHEA:20013]

Sub-pathway: orotate from (S)-dihydroorotate (NAD(+) route)
Step 1 of 1: dihydroorotate dehydrogenase (NAD(+)) (EC 1.3.1.14). Genes: pyrD (SAMN04488123_104156, A0A1G8MGS9)
  (S)-dihydroorotate + NAD(+) = orotate + NADH + H(+) [RHEA:13513]
  (S)-dihydroorotate + A = orotate + AH2 [RHEA:18073]
Step 1 of 1: dihydroorotate dehydrogenase (NAD(+)) (EC 1.3.1.14); dihydroorotate oxidase (fumarate) (EC 1.3.98.1). Genes: pyrD (SAMN04488123_101445, A0A1G8JXG5)
  (S)-dihydroorotate + NAD(+) = orotate + NADH + H(+) [RHEA:13513]
  (S)-dihydroorotate + fumarate = orotate + succinate [RHEA:30059]
  (S)-dihydroorotate + A = orotate + AH2 [RHEA:18073]

Sub-pathway: UMP from orotate
Step 1 of 2: orotate phosphoribosyltransferase (EC 2.4.2.10). Genes: pyrE (SAMN04488123_104158, A0A1G8MGY2)
  orotidine 5'-phosphate + diphosphate = orotate + 5-phospho-alpha-D-ribose 1-diphosphate [RHEA:10380]
Step 2 of 2: orotidine-5'-phosphate decarboxylase (EC 4.1.1.23). Genes: pyrF (SAMN04488123_104157, A0A1G8MH70)
  orotidine 5'-phosphate + H(+) = UMP + CO2 [RHEA:11596]

Not placed at a step:
Other members. Genes: pyrK (SAMN04488123_104155, A0A1G8MGP4)
